A KEGG organism pathway
Organism: Deinococcus proteolyticus (Prokaryotes > Bacteria > Deinococcota > Deinococcus)
The steps and any description are KEGG's general ones. This genome's genes are matched to them by orthology.

[Reactions]
  7-Methyl-3-oxo-6-octenoyl-CoA => 5-Methylhex-4-enoyl-CoA. 7-Methyl-3-oxo-6-octenoyl-CoA + CoA <=> 5-Methylhex-4-enoyl-CoA + Acetyl-CoA (R08091, EC 2.3.1.16). Catalysed by acetyl-CoA acyltransferase: Deipr_0459.
  5-Methyl-3-oxo-4-hexenoyl-CoA => 3-Methylcrotonyl-CoA. 5-Methyl-3-oxo-4-hexenoyl-CoA + CoA <=> 3-Methylcrotonyl-CoA + Acetyl-CoA (R08095, EC 2.3.1.16). Catalysed by acetyl-CoA acyltransferase: Deipr_0459.

Name of this pathway: Pinene, camphor and geraniol degradation - Deinococcus proteolyticus
KEGG pathway dpt00907
Class: Metabolism > Metabolism of terpenoids and polyketides
